Organism: Rhodoferax antarcticus ANT.BR. Proteins placed by automatic annotation (unreviewed entries).

Sub-pathway: FMN from riboflavin (ATP route)
Step 1 of 1: riboflavin kinase (EC 2.7.1.26); FAD synthase (EC 2.7.7.2). Genes: ribF (BLL52_3854, A0A1Q8YAH3)
  riboflavin + ATP = FMN + ADP + H(+) [RHEA:14357]
  FMN + ATP + H(+) = FAD + diphosphate [RHEA:17237]

Pathway: FMN biosynthesis (cofactor biosynthesis) in Rhodoferax antarcticus ANT.BR.
